Organism: Brassica rapa
Source: MapMan bin assignment (PLAZA 5.0)

Response regulator kinase (3):
BraA06t24626Z, BraA07t31584Z, BraA09t41339Z

Transcription factor (3):
BraA03t14557Z, BraA09t37109Z, BraA01t01473Z

MapMan bin: Nutrient uptake > nitrogen assimilation > nitrate uptake system > nitrate-CPK-NLP signalling network
Identifier: 25.1.2.4
Parent bin: Nutrient uptake > nitrogen assimilation > nitrate uptake system
Child terms with annotated genes: Nutrient uptake > nitrogen assimilation > nitrate uptake system > nitrate-CPK-NLP signalling network > nitrate response regulator kinase (CPK10/30) (3); Nutrient uptake > nitrogen assimilation > nitrate uptake system > nitrate-CPK-NLP signalling network > transcription factor (NLP6/7) (3)
